beta-Lactam resistance - Actinosynnema mirum
KEGG pathway ami01501
Organism: Actinosynnema mirum (Prokaryotes > Bacteria > Actinomycetota > Actinosynnema)
Projected from a reference pathway through KEGG orthologs, so not all of it need apply to this organism.
Class: Human Diseases > Drug resistance: antimicrobial

[Interactions and regulation (reference wiring, genes placed by orthology)]
- Amir_2178 [penP] inhibits beta-Lactam antibiotics.
- beta-Lactam antibiotics inhibits Amir_5772 [ftsI].
- beta-Lactam antibiotics indirectly activates Amir_0676 [oppA] group (Amir_0676 [oppA], Amir_0677 [oppB], Amir_0678 [oppC], Amir_0679 [oppD], Amir_0680 [oppF]).
- Amir_0676 [oppA] group indirectly activates Amir_0273 [nagZ]/Amir_4021 [nagZ].

[Genes]
- Amir_0273: beta-N-acetylhexosaminidase [K01207; EC 3.2.1.52]
- Amir_4021: beta-N-acetylhexosaminidase [K01207; EC 3.2.1.52]
- Amir_5772: cell division protein FtsI (penicillin-binding protein 3) [K03587; EC 3.4.16.4]
- Amir_0680: oligopeptide/dipeptide ABC transporter, ATPase subunit [K10823]
- Amir_0676: 4-phytase [K15580]
- Amir_0677: binding-protein-dependent transport systems inner membrane component [K15581]
- Amir_0678: binding-protein-dependent transport systems inner membrane component [K15582]
- Amir_0679: oligopeptide/dipeptide ABC transporter, ATPase subunit [K15583]
- Amir_2178: Beta-lactamase [K17836; EC 3.5.2.6]
